A KEGG organism pathway
Organism: Pyrococcus furiosus DSM 3638 (Prokaryotes > Archaea > Methanobacteriota > Pyrococcus)
Projected from a reference pathway through KEGG orthologs, so not all of it need apply to this organism.

Genes:
  glycosylase putative (PF1229): mutY-nth family [K10773; EC 3.2.2.-, 4.2.99.18]
  PF0983: pcna sliding clamp (proliferating-cell nuclear antigen) [K04802]
  PF1414: flap structure-specific endonuclease [K04799; EC 3.1.-.-]
  PF1635: DNA ligase (lig) [K10747; EC 6.5.1.1, 6.5.1.6, 6.5.1.7]
  PF0511: 3-methyladenine DNA glycosylase [K01247; EC 3.2.2.21]
  PF1385: DNA polymerase, bacteriophage-type [K21929; EC 3.2.2.27]
  PF0258: putative endonuclease IV [K01151; EC 3.1.21.2]
  PF2055: hypothetical protein [K07462; EC 3.1.-.-]

Name of this pathway: Base excision repair - Pyrococcus furiosus DSM 3638
KEGG pathway pfu03410
Class: Genetic Information Processing > Replication and repair

Base excision repair (BER) is the predominant DNA damage repair pathway for the processing of small base lesions, derived from oxidation and alkylation damages. BER is normally defined as DNA repair initiated by lesion-specific DNA glycosylases and completed by either of the two sub-pathways: short-patch BER where only one nucleotide is replaced and long-patch BER where 2-13 nucleotides are replaced. Each sub-pathway of BER relies on the formation of protein complexes that assemble at the site of the DNA lesion and facilitate repair in a coordinated fashion. This process of complex formation appears to provide an increase in specificity and efficiency to the BER pathway, thereby facilitating the maintenance of genome integrity by preventing the accumulation of highly toxic repair intermediates.
